Lactobacillus sunkii strain CG_D (Tjmoutinho/Lactobacillus): Fatty Acid Degradation
Organism: Lentilactobacillus sunkii
3 reactions and 11 genes.
The model file names no subsystems; reactions are grouped by the subsystem or pathway that their identifiers have in BiGG, VMH, KEGG or MetaCyc, so a group may be only a fragment of its pathway.

1. (S)-3-Hydroxybutanoyl-CoA:NAD+ oxidoreductase, EC 1.1.1.211, 1.1.1.35
   NAD + (S)-3-Hydroxybutyryl-CoA <=> NADH + H+ + Acetoacetyl-CoA  (cytosol)
   Genes: (481719_._3_._peg_._116 or 481719_._3_._peg_._161 or 481719_._3_._peg_._58 or 481719_._3_._peg_._703) or (481719_._3_._peg_._116 or 481719_._3_._peg_._161 or 481719_._3_._peg_._58 or 481719_._3_._peg_._703)

2. Acetyl-CoA:acetyl-CoA C-acetyltransferase, EC 2.3.1.9
   2 Acetyl-CoA <=> CoA + Acetoacetyl-CoA  (cytosol)
   Genes: 481719_._3_._peg_._848 or 481719_._3_._peg_._848

3. primary_alcohol:NAD+ oxidoreductase, EC 1.1.1.1, 1.1.1.71
   NAD + 1-Alcohol <=> NADH + H+ + RCHO  (cytosol)
   Genes: 481719_._3_._peg_._1124 or 481719_._3_._peg_._1125 or 481719_._3_._peg_._1457 or 481719_._3_._peg_._1599 or 481719_._3_._peg_._582 or 481719_._3_._peg_._904

Genes: 481719_._3_._peg_._116, 481719_._3_._peg_._161, 481719_._3_._peg_._58, 481719_._3_._peg_._703, 481719_._3_._peg_._848, 481719_._3_._peg_._1124, 481719_._3_._peg_._1125, 481719_._3_._peg_._1457, 481719_._3_._peg_._1599, 481719_._3_._peg_._582, 481719_._3_._peg_._904